Organism: Gloeophyllum trabeum ATCC 11539. Proteins placed by automatic annotation (unreviewed entries).

Member. Genes: GLOTRDRAFT_115007 (S7QHF5)
  ATP + H2O = ADP + phosphate + H(+) [RHEA:13065]
Other members. Genes: MEF1 (GLOTRDRAFT_140057, S7RFZ9)

Pathway: polypeptide chain elongation (protein biosynthesis) in Gloeophyllum trabeum ATCC 11539.
